Organism: Rattus norvegicus (translated from human by orthology)
Evidence: text mining, prediction, high-throughput screens or automatic expansion of pathway diagrams; not curated as such by hand

Text-mined or predicted regulation:
1. Transcription factors without a cited paper, each regulates transcription of [this gene product]: A0A0G2JXN7, Arid2, F7EYG9, Lhx2, Otx2, Pax6, Sox10 [ReMap, DoRothEA confidence D]; A0A8I5ZMQ8, A6IHU9, Spi1, Tal1 [PAZAR, DoRothEA confidence D]; Gata2 [ENCODE-proximal, PAZAR, DoRothEA confidence D]; Hnf4a, Mitf [PAZAR, ReMap, DoRothEA confidence B]

Target: St3gal6
Identifier: F7F9B2